Organism: Zostera marina
Source: ZmarinaCyc enzyme list, placed on PMN pathways by enzyme name (computationally predicted pathway/genome database)

Steps:
1. H+ + NADPH + pyridoxal <=> NADP+ + pyridoxine (EC 1.1.1.65)
   enzyme: pyridoxine 4-dehydrogenase, encoded by Zosma05g15620, Zosma03g23950
2. ATP + pyridoxine => H+ + ADP + pyridoxine 5'-phosphate (EC 2.7.1.35)
   no enzyme is linked to this step in the database
3. dioxygen + pyridoxine 5'-phosphate => hydrogen peroxide + pyridoxal 5'-phosphate (EC 1.4.3.5)
   enzyme: pyridoxine 5'-phosphate oxidase, encoded by Zosma01g08970, Zosma03g36000
4. ATP + pyridoxamine => H+ + ADP + pyridoxamine 5'-phosphate (EC 2.7.1.35)
   no enzyme is linked to this step in the database
5. dioxygen + H2O + pyridoxamine 5'-phosphate => ammonium + hydrogen peroxide + pyridoxal 5'-phosphate (EC 1.4.3.5)
   enzyme: pyridoxamine 5'-phosphate oxidase, encoded by Zosma01g08970, Zosma03g36000
6. pyridoxal + ATP => pyridoxal 5'-phosphate + H+ + ADP (EC 2.7.1.35)
   enzyme: pyridoxal kinase, encoded by Zosma05g32420

Genes (5): Zosma05g15620, Zosma03g23950, Zosma01g08970, Zosma03g36000, Zosma05g32420

This is the pathway pyridoxal 5'-phosphate salvage I

Identifier: PLPSAL-PWY
Synonyms: vitamin B6 salvage I
Pathway class: Vitamin B6 Biosynthesis
Evidence in the reference record: experimental

Summary (from the reference record of this pathway):
General background: Vitamin B6 (VB6) exists in various forms such as the vitamers pyridoxal, pyridoxine and pyridoxamine from which the corresponding phosphorylated derivatives are formed. The active form of vitamin B6, i.e. pyridoxal 5'-phosphate (PLP) is metabolized via two pathways, the de novo biosynthetic pathway and the salvage pathway (this pathway) [PMID 16157873] [PMID 17512961]. VB6 is of essential importance for the survival of any organism as it acts as coenzyme for many enzymes (e.g. transaminases, decarboxylases, dehydratases, racemases) involved in the metabolism of amino acids [PMID 2192609]. In addition, VB6 has been shown to possess a perceived anti-oxidative property which biological significance however remains to be determined [PMID 10687384]. Animals do not have the metabolic ability to biosynthesize VB6 and have to intake the vitamin in their diet. It has been a subject of research to evaluate the evolution of the biosynthesis of vitamin B6 and derivatives in eubacteria, archaebacteria, and eukaryotes indicating the dynamic nature of this pathway, retention of enzymes/reactions involved in the interconversion of a range of vitamers [PMID 10024608] and the resulting differentiation of heterotrophy among the various species [PMID 15483325]. About the pathway: The pyridoxal 5'-phosphate salvage pathway comprises two main reactions catalyzed by pyridoxal kinase (PK) and pyridoxine 5'-phosphate oxidase (PPOX). The former enzyme catalyzes the transfer of a phosphate group from ATP to the 5-hydroxyl group of the B6 vitamers pyridoxal, pyridoxine and pyridoxamine, hence creating either the final pyridoxal 5'-phosphate (PLP) or the phosphorylated intermediates of pyridoxine and pyridoxamine. The enzyme has been isolated from and partially characterized in Arabidopsis thaliana being shown a close similarity to the structure of the mammalian counterpart enzyme [PMID 12244454]. In addition, pyridoxal kinase from Arabidopsis also was shown to contribute to the regulation of Na(+) and K(+) homeostasis [PMID 11910005] and root hair development in Arabidopsis [PMID 12068103]. The 5'-phosphorylated intermediates of pyridoxine and pyridoxamine are substrates for the bifunctional pyridoxine (pyridoxamine) 5'-phosphate oxidase (PPOX) catalyzing their oxidative conversion to pyridoxal 5'-phosphate (PLP). Two isoforms of this enzyme had been partially purified and characterized from wheat expressing different preferences for either pyridoxine 5'- phosphate alone or for both pyridoxine and pyridoxamine 5'-phosphate [PMID 7138019]. The gene encoding PPOX has also been cloned from Arabidopsis, recombinant expressed and partially characterized. In contrary to pyridoxal kinase (PK) predicted to be a cytosolic protein [PMID 12068103] the gene encoding pyridoxine (pyridoxamine) 5'-phosphate oxidase carries a N-terminal plastidial targeting signal [PMID 17224143].
